Non-phosphorylated Entner-Doudoroff pathway in Selenomonas ruminantium sub lactilytica TAM6421

Genome GCF_000284095.1 (Negativicutes); 4 of 11 orthologous groups present.

- Gdh, Glucose 1-dehydrogenase (COG1063; EC 1.1.1.47): SELR_RS11855 (WP_014425466.1, 343 aa)
  (1) D-glucose + NADP(+) = D-glucono-1,5-lactone + NADPH + H(+). (2) D-glucose + NAD(+) = D-glucono-1,5-lactone + NADH + H(+)
- GntF, Gluconate kinase (COG1070; EC 2.7.1.12): SELR_RS00325 (WP_014423219.1, 497 aa), SELR_RS00415 (WP_041914207.1, 518 aa), SELR_RS11655 (WP_014425431.1, 530 aa), SELR_RS13955 (WP_014425858.1, 535 aa)
  D-gluconate + ATP = 6-phospho-D-gluconate + ADP + H(+)
- Gad, Gluconate dehydratase (COG4948; EC 4.2.1.39): SELR_RS06295 (WP_014424376.1, 363 aa)
  D-gluconate = 2-dehydro-3-deoxy-D-gluconate + H2O
- GarK, Glycerate 2-kinase (COG1929; EC 2.7.1.165): SELR_RS14725 (WP_014430946.1, 383 aa)
  (R)-glycerate + ATP = (2R)-2-phosphoglycerate + ADP + H(+)
Not found in this genome: Gld (COG2303), Gnl (COG3386), GntK (COG3265), CutA (COG1529), CutB (COG1319), CutC (COG2080), GckA (COG2379)
